Organism: Populus trichocarpa
Source: MapMan bin assignment (PLAZA 5.0)

Genes assigned to this bin (5):
LOC18096251, LOC18104481, LOC7459047, LOC7467435, LOC7471492

MapMan bin: Solute transport > carrier-mediated transport > MFS superfamily > sugar transporter (SUT/SUC)
Identifier: 24.2.2.4
Parent bin: Solute transport > carrier-mediated transport > MFS superfamily
